Organism: Oryza sativa Japonica Group
Source: MapMan bin assignment (MapMan store resource 541)

Alpha chain (3):
- LOC9272485 (ATP-citrate synthase subunit alpha chain protein 1-like)
- LOC9272295 (ATP-citrate synthase alpha chain protein 2-like)
- LOC4352549 (ATP-citrate synthase alpha chain protein 3-like)

Beta chain (1):
LOC4325777

MapMan bin: Lipid metabolism > fatty acid metabolism > citrate shuttle > ATP-dependent citrate lyase heterodimer
Identifier: 5.1.1.2
Parent bin: Lipid metabolism > fatty acid metabolism > citrate shuttle
Child terms with annotated genes: Lipid metabolism > fatty acid metabolism > citrate shuttle > ATP-dependent citrate lyase heterodimer > alpha chain (3); Lipid metabolism > fatty acid metabolism > citrate shuttle > ATP-dependent citrate lyase heterodimer > beta chain (1)
